Purine biosynthesis in Ilyobacter polytropus DSM 2926

Genome GCF_000165505.1 (Fusobacteriota); 15 of 20 orthologous groups present.

- PurF, Glutamine phosphoribosylpyrophosphate amidotransferase (COG0034; EC 2.4.2.14): ILYOP_RS15655 (WP_013388624.1, 464 aa)
- PurD, Phosphoribosylamine-glycine ligase (COG0151; EC 6.3.4.13): ILYOP_RS11240 (WP_013388620.1, 416 aa)
- PurN, Folate-dependent phosphoribosylglycinamide formyltransferase (COG0299; EC 2.1.2.2): ILYOP_RS11250 (WP_013388622.1, 190 aa)
- PurL1, Phosphoribosylformylglycinamidine (FGAM) synthase, synthetase domain (COG0046; EC 6.3.5.3): ILYOP_RS11280 (WP_013388628.1, 1241 aa)
- PurL2, Phosphoribosylformylglycinamidine (FGAM) synthase, glutamine amidotransferase domain (COG0047; EC 6.3.5.3): ILYOP_RS11280 (WP_013388628.1, 1241 aa)
- PurM, Phosphoribosylaminoimidazole (AIR) synthetase (COG0150; EC 6.3.3.1): ILYOP_RS15650 (WP_013388623.1, 332 aa)
- PurK, Phosphoribosylaminoimidazole carboxylase (NCAIR synthetase) (COG0026; EC 6.3.4.18): ILYOP_RS11270 (WP_013388626.1, 375 aa)
- PurE, Phosphoribosylcarboxyaminoimidazole (NCAIR) mutase (COG0041; EC 5.4.99.18): ILYOP_RS11275 (WP_013388627.1, 170 aa)
- PurC, Phosphoribosylaminoimidazole-succinocarboxamide (SAICAR) synthase (COG0152; EC 6.3.2.6): ILYOP_RS11265 (WP_013388625.1, 236 aa)
- PurB, Adenylosuccinate lyase (COG0015; EC 4.3.2.2): ILYOP_RS01075 (WP_013386656.1, 477 aa)
- PurH, Phosphoribosylaminoimidazolecarboxamide formyltransferase (AICAR transformylase) (COG0138; EC 2.1.2.3): ILYOP_RS11245 (WP_013388621.1, 498 aa)
- PurA, Adenylosuccinate synthase (COG0104; EC 6.3.4.4): ILYOP_RS06925 (WP_013387822.1, 426 aa)
- GuaB, IMP dehydrogenase/GMP reductase (COG0516; EC 1.1.1.205): ILYOP_RS14250 (WP_013389189.1, 487 aa)
- GuaA1, GMP synthase, glutamine amidotransferase domain (COG0518; EC 6.3.5.2): ILYOP_RS09815 (WP_013388352.1, 512 aa)
- GuaA2, GMP synthase, PP-ATPase domain/subunit (COG0519; EC 6.3.5.2): ILYOP_RS09815 (WP_013388352.1, 512 aa)
Not found in this genome: PurT (COG0027), PurU (COG0788), PurS (COG1828), PurP (COG1759), PurO (COG3363)
